Organism: Pan troglodytes

Ligands in cell-cell communication lists:
ADGRL1: listed by ConnectomeDB2025; inferred from the human pair; PMID 22262843
C1QL2: listed by ConnectomeDB2025; inferred from the human pair; PMID 38358390
CBLN1: listed by ConnectomeDB2025; inferred from the human pair; PMID 36205393
CBLN2: listed by ConnectomeDB2025; inferred from the human pair; PMID 36205393
CLSTN3: listed by ConnectomeDB2025; inferred from the human pair; PMID 32434929
DAG1: listed by ConnectomeDB2025; inferred from the human pair; PMID 36997523
LRRTM1: listed by ConnectomeDB2025; inferred from the human pair; PMID 20519524
LRRTM2: listed by ConnectomeDB2025; inferred from the human pair; PMID 20519524
NLGN1: listed by ConnectomeDB2025; inferred from the human pair; PMID 8576240
NLGN2: listed by ConnectomeDB2025; inferred from the human pair; PMID 8576240
NLGN3: listed by ConnectomeDB2025; inferred from the human pair; PMID 8576240
NXPH1: listed by ConnectomeDB2025; inferred from the human pair; PMID 31566781, 9856994
NXPH3: listed by ConnectomeDB2025; inferred from the human pair; PMID 31566781, 9856994

Receptor: NRXN3